# Bacterial chemotaxis - Escherichia sp. E4742
KEGG pathway esz02030
Organism: Escherichia sp. E4742 (Prokaryotes > Bacteria > Enterobacteria > Escherichia)
Projected from a reference pathway through KEGG orthologs, so not all of it need apply to this organism.
Class: Cellular Processes > Cell motility

Interactions and regulation (reference wiring, genes placed by orthology)
  Key: -> activation, -| inhibition, => induced expression, =| repressed expression, --- binding, -+- dissociation, ..> indirect effect, -/- lost interaction, ... state change.
  cheA -> cheY; FEM44_24325 [cheB] (phosphorylation)
  FEM44_24325 [cheB] -> tar/FEM44_14255 [tsr]/FEM44_22205 [trg]; FEM44_06415 [aer] (demethylation, inhibition)
  FEM44_06415 [aer] -> the complex of cheW + cheA
  tar/FEM44_14255 [tsr]/FEM44_22205 [trg] -> the complex of cheW + cheA
  cheY ..> the complex of fliN/FEM44_15790 [fliN] + fliM/FEM44_15795 [fliM] + fliG/FEM44_15815 [fliG]
  the complex of fliN/FEM44_15790 [fliN] + fliM/FEM44_15795 [fliM] + fliG/FEM44_15815 [fliG] ..> the complex of motA + lafU/motB
  cheR -> tar/FEM44_14255 [tsr]/FEM44_22205 [trg]; FEM44_06415 [aer] (methylation, inhibition)
  cheZ -| cheY (dephosphorylation)
  fliN/FEM44_15790 [fliN] -| cheY (dephosphorylation)
  Maltose -> malE
  malE -> tar
  tar -> the complex of cheW + cheA
  D-Ribose -> rbsB group (rbsB, FEM44_03895 [rbsB], FEM44_07305 [rbsB], FEM44_12320 [rbsB])
  rbsB group -> FEM44_22205 [trg]
  FEM44_22205 [trg] -> the complex of cheW + cheA
  D-Galactose -> mglB
  mglB -> FEM44_22205 [trg]
  Dipeptide -> dppA
  Serine -> FEM44_14255 [tsr]
  FEM44_14255 [tsr] -> the complex of cheW + cheA
  L-Aspartate -> tar

Genes
  FEM44_14255: methyl-accepting chemotaxis protein [K05874]
  tar (FEM44_24335): methyl-accepting chemotaxis protein II [K05875]
  FEM44_22205: HAMP domain-containing protein [K05876]
  FEM44_06415: methyl-accepting chemotaxis protein [K03776]
  malE (FEM44_12050): maltose/maltodextrin ABC transporter substrate-binding protein MalE [K10108]
  FEM44_03895: substrate-binding domain-containing protein [K10439]
  FEM44_07305: substrate-binding domain-containing protein [K10439]
  rbsB (FEM44_09920): ribose ABC transporter substrate-binding protein RbsB [K10439]
  FEM44_12320: substrate-binding domain-containing protein [K10439]
  mglB (FEM44_00975): galactose/glucose ABC transporter substrate-binding protein MglB [K10540]
  dppA (FEM44_08900): dipeptide ABC transporter substrate-binding protein DppA [K12368]
  cheA (FEM44_24345): chemotaxis protein CheA [K03407; EC 2.7.13.3]
  cheW (FEM44_24340): chemotaxis protein CheW [K03408]
  cheY (FEM44_24320): chemotaxis protein CheY [K03413]
  cheZ (FEM44_24315): protein phosphatase CheZ [K03414]
  FEM44_24325: chemotaxis response regulator protein-glutamate methylesterase [K03412; EC 3.1.1.61, 3.5.1.44]
  cheR (FEM44_24330): protein-glutamate O-methyltransferase CheR [K00575; EC 2.1.1.80]
  FEM44_15815: flagellar motor switch protein FliG [K02410]
  fliG (FEM44_24660): flagellar motor switch protein FliG [K02410]
  FEM44_15795: FliM/FliN family flagellar motor switch protein [K02416]
  fliM (FEM44_24690): flagellar motor switch protein FliM [K02416]
  FEM44_15790: hypothetical protein [K02417]
  fliN (FEM44_24695): flagellar motor switch protein FliN [K02417]
  motA (FEM44_15985): flagellar motor stator protein MotA [K02556]
  motA (FEM44_24355): flagellar motor stator protein MotA [K02556]
  lafU (FEM44_15990): putative lateral flagellar export/assembly protein LafU [K02557]
  motB (FEM44_24350): flagellar motor protein MotB [K02557]
